Fatty acid metabolism in Balearica regulorum gibbericeps

Class: Lipid metabolism. Proteins placed by automatic annotation (unreviewed entries).

Other members. Genes: N312_10274 (A0A087VF13)
